Citrate cycle (TCA cycle) - Rhodoferax sp. WC2427
KEGG pathway rhof00020
Organism: Rhodoferax sp. WC2427 (Prokaryotes > Bacteria > Betaproteobacteria > Rhodoferax)
Derived from the reference map by orthology, which does not show that the pathway is active here.
Class: Metabolism > Carbohydrate metabolism

[Citrate cycle (TCA cycle, Krebs cycle) (module M00009, complete in this genome)]
1. Acetyl-CoA + Oxaloacetate <=> Citrate. Citrate + CoA <=> Acetyl-CoA + H2O + Oxaloacetate (R00351, EC 2.3.3.1). Catalysed by citrate synthase: gltA (AB3G31_04655).
2. Citrate <=> Isocitrate. Citrate <=> cis-Aconitate + H2O (R01325, EC 4.2.1.3). Catalysed by aconitate hydratase 2 / 2-methylisocitrate dehydratase: acnB (AB3G31_04705); aconitate hydratase A / 2-methylisocitrate dehydratase: acnA (AB3G31_02075). Then: Isocitrate <=> cis-Aconitate + H2O (R01900, EC 4.2.1.3). Catalysed by aconitate hydratase 2 / 2-methylisocitrate dehydratase: acnB; aconitate hydratase A / 2-methylisocitrate dehydratase: acnA. Alternatively: Citrate <=> Isocitrate (R01324, EC 4.2.1.3). Catalysed by aconitate hydratase 2 / 2-methylisocitrate dehydratase: acnB; aconitate hydratase A / 2-methylisocitrate dehydratase: acnA.
3. Isocitrate => 2-Oxoglutarate. Isocitrate + NADP+ <=> Oxalosuccinate + NADPH + H+ (R01899, EC 1.1.1.42). Catalysed by isocitrate dehydrogenase: AB3G31_07995, icd (AB3G31_14630). Then: Oxalosuccinate <=> 2-Oxoglutarate + CO2 (R00268, EC 1.1.1.42). Catalysed by isocitrate dehydrogenase: AB3G31_07995, icd. Alternatively: Isocitrate + NADP+ <=> 2-Oxoglutarate + CO2 + NADPH + H+ (R00267, EC 1.1.1.42). Catalysed by isocitrate dehydrogenase: AB3G31_07995, icd.
4. 2-Oxoglutarate + Enzyme N6-(lipoyl)lysine => [Dihydrolipoyllysine-residue succinyltransferase] S-succinyldihydrolipoyllysine. 2-Oxoglutarate + Thiamin diphosphate <=> 3-Carboxy-1-hydroxypropyl-ThPP + CO2 (R00621, EC 1.2.4.2). Catalysed by 2-oxoglutarate dehydrogenase E1 component: AB3G31_14475. Then: 3-Carboxy-1-hydroxypropyl-ThPP + Enzyme N6-(lipoyl)lysine <=> [Dihydrolipoyllysine-residue succinyltransferase] S-succinyldihydrolipoyllysine + Thiamin diphosphate (R03316, EC 1.2.4.2). Catalysed by 2-oxoglutarate dehydrogenase E1 component: AB3G31_14475. Alternatively: 2-Oxoglutarate + Enzyme N6-(lipoyl)lysine <=> [Dihydrolipoyllysine-residue succinyltransferase] S-succinyldihydrolipoyllysine + CO2 (R01700, EC 1.2.4.2). Catalysed by 2-oxoglutarate dehydrogenase E1 component: AB3G31_14475.
5. [Dihydrolipoyllysine-residue succinyltransferase] S-succinyldihydrolipoyllysine <=> Succinyl-CoA + Enzyme N6-(dihydrolipoyl)lysine. Succinyl-CoA + Enzyme N6-(dihydrolipoyl)lysine <=> CoA + [Dihydrolipoyllysine-residue succinyltransferase] S-succinyldihydrolipoyllysine (R02570, EC 2.3.1.61). Catalysed by 2-oxoglutarate dehydrogenase E2 component (dihydrolipoamide succinyltransferase): odhB (AB3G31_14470).
6. Enzyme N6-(dihydrolipoyl)lysine <=> Enzyme N6-(lipoyl)lysine. Enzyme N6-(dihydrolipoyl)lysine + NAD+ <=> Enzyme N6-(lipoyl)lysine + NADH + H+ (R07618, EC 1.8.1.4). Catalysed by dihydrolipoyl dehydrogenase: lpdA (AB3G31_08195), lpdA (AB3G31_14465).
7. Succinyl-CoA <=> Succinate. ATP + Succinate + CoA <=> ADP + Orthophosphate + Succinyl-CoA (R00405, EC 6.2.1.5). Catalysed by succinyl-CoA synthetase alpha subunit: sucD (AB3G31_01960); succinyl-CoA synthetase beta subunit: sucC (AB3G31_01965).
8. Succinate <=> Fumarate. Quinone + Succinate <=> Hydroquinone + Fumarate (R02164, EC 1.3.5.1). Catalysed by succinate dehydrogenase flavoprotein subunit: sdhA (AB3G31_04670); succinate dehydrogenase iron-sulfur subunit: AB3G31_04665; succinate dehydrogenase cytochrome b subunit: sdhC (AB3G31_04680); succinate dehydrogenase membrane anchor subunit: sdhD (AB3G31_04675).
9. Fumarate <=> (S)-Malate. (S)-Malate <=> Fumarate + H2O (R01082, EC 4.2.1.2). Catalysed by fumarate hydratase, class I: AB3G31_09040; fumarate hydratase, class II: fumC (AB3G31_09070).
10. (S)-Malate <=> Oxaloacetate. (S)-Malate + NAD+ <=> Oxaloacetate + NADH + H+ (R00342, EC 1.1.1.37). Catalysed by malate dehydrogenase: AB3G31_04690.

[Pyruvate oxidation, pyruvate => acetyl-CoA (module M00307, complete in this genome)]
1. Pyruvate + Thiamin diphosphate => 2-(alpha-Hydroxyethyl)thiamine diphosphate. Pyruvate + Thiamin diphosphate <=> 2-(alpha-Hydroxyethyl)thiamine diphosphate + CO2 (R00014, EC 1.2.4.1). Catalysed by pyruvate dehydrogenase E1 component: aceE (AB3G31_08180).
2. 2-(alpha-Hydroxyethyl)thiamine diphosphate + Enzyme N6-(lipoyl)lysine <=> [Dihydrolipoyllysine-residue acetyltransferase] S-acetyldihydrolipoyllysine + Thiamin diphosphate (R03270, EC 1.2.4.1). Catalysed by pyruvate dehydrogenase E1 component: aceE.
3. [Dihydrolipoyllysine-residue acetyltransferase] S-acetyldihydrolipoyllysine <=> Acetyl-CoA + Enzyme N6-(dihydrolipoyl)lysine. Acetyl-CoA + Enzyme N6-(dihydrolipoyl)lysine <=> CoA + [Dihydrolipoyllysine-residue acetyltransferase] S-acetyldihydrolipoyllysine (R02569, EC 2.3.1.12). Catalysed by pyruvate dehydrogenase E2 component (dihydrolipoyllysine-residue acetyltransferase): aceF (AB3G31_08185).
Alternative to steps 1-3: Pyruvate => Acetyl-CoA. Pyruvate + CoA + NAD+ <=> Acetyl-CoA + CO2 + NADH + H+ (R00209, EC 1.2.1.104). Catalysed by pyruvate dehydrogenase E1 component: aceE; dihydrolipoyl dehydrogenase: lpdA; pyruvate dehydrogenase E2 component (dihydrolipoyllysine-residue acetyltransferase): aceF.
4. Enzyme N6-(dihydrolipoyl)lysine <=> Enzyme N6-(lipoyl)lysine. Reaction R07618 (lpdA), as in step 6 of module M00009.

[Further reactions]
Oxaloacetate => Phosphoenolpyruvate. GTP + Oxaloacetate <=> GDP + Phosphoenolpyruvate + CO2 (R00431, EC 4.1.1.32). Catalysed by phosphoenolpyruvate carboxykinase (GTP): AB3G31_21940.
Oxaloacetate => Phosphoenolpyruvate. ITP + Oxaloacetate <=> IDP + Phosphoenolpyruvate + CO2 (R00726, EC 4.1.1.32). Catalysed by phosphoenolpyruvate carboxykinase (GTP): AB3G31_21940.

[Modules complete in this genome]
Citrate cycle, first carbon oxidation, oxaloacetate => 2-oxoglutarate (M00010)
Citrate cycle, second carbon oxidation, 2-oxoglutarate => oxaloacetate (M00011)
Gluconeogenesis, oxaloacetate => fructose-6P (M00003)
Citrate cycle (TCA cycle, Krebs cycle) (M00009)
Pyruvate oxidation, pyruvate => acetyl-CoA (M00307)
